Organism: Paenibacillus ginsengarvi. Proteins placed by automatic annotation (unreviewed entries).

Sub-pathway: AMP from ADP
Step 1 of 1: adenylate kinase (EC 2.7.4.3). Genes: adk (D7M11_32940, A0A3B0AXK4), adk (D7M11_19015, A0A3B0C7N2)
  AMP + ATP = 2 ADP [RHEA:12973]

Sub-pathway: AMP from adenine
Step 1 of 1: adenine phosphoribosyltransferase (EC 2.4.2.7). Genes: apt (D7M11_16585, A0A3B0CFD2)
  AMP + diphosphate = 5-phospho-alpha-D-ribose 1-diphosphate + adenine [RHEA:16609]

Pathway: AMP biosynthesis via salvage pathway (purine metabolism) in Paenibacillus ginsengarvi.
